Urate degradation in Lipotes vexillifer

Class: Purine metabolism. Proteins placed by automatic annotation (unreviewed entries).

Sub-pathway: (S)-allantoin from urate
Step 1 of 3: factor independent urate hydroxylase (EC 1.7.3.3). Genes: LOC103070467 (A0A340X7G4)
  urate + O2 + H2O = 5-hydroxyisourate + H2O2 [RHEA:21368]
Step 3 of 3: 2-oxo-4-hydroxy-4-carboxy-5-ureidoimidazoline decarboxylase (EC 4.1.1.97). Genes: URAD (A0A340YJA4)
  5-hydroxy-2-oxo-4-ureido-2,5-dihydro-1H-imidazole-5-carboxylate + H(+) = (S)-allantoin + CO2 [RHEA:26301]
